# Protein homeostasis > proteolysis > metallopeptidase activities

Organism: Vanilla planifolia
Source: MapMan bin assignment (PLAZA 5.0)

Protein homeostasis > proteolysis > metallopeptidase activities > M3-class metalloprotease (2):
- HPP92_025840
- HPP92_003266

Protein homeostasis > proteolysis > metallopeptidase activities > M10-class metalloprotease (Matrixin) (3):
- HPP92_014492
- HPP92_017341
- HPP92_017353

Protein homeostasis > proteolysis > metallopeptidase activities > M16 families (7):
HPP92_028209 HPP92_009154 HPP92_006788 HPP92_027671 HPP92_006786 HPP92_015907 HPP92_015932

Protein homeostasis > proteolysis > metallopeptidase activities > M48 families (4):
- HPP92_007982
- HPP92_024304
- HPP92_022235
- HPP92_024293

Protein homeostasis > proteolysis > metallopeptidase activities > aminopeptidase activities (17):
HPP92_023015, HPP92_003214, HPP92_010201, HPP92_010122, HPP92_021986, HPP92_001985, HPP92_015409, HPP92_003411, HPP92_026987, HPP92_023997, HPP92_024427, HPP92_013119, HPP92_001101, HPP92_022304, HPP92_017472, HPP92_023987, HPP92_025967

Protein homeostasis > proteolysis > metallopeptidase activities > carboxypeptidase activities (11):
HPP92_000638, HPP92_000681, HPP92_007002, HPP92_007117, HPP92_007686, HPP92_008619, HPP92_008761, HPP92_018635, HPP92_022964, HPP92_022965, HPP92_022966

Protein homeostasis > proteolysis > metallopeptidase activities > FtsH endopeptidase activities (8):
HPP92_000807, HPP92_004566, HPP92_007658, HPP92_012628, HPP92_012953, HPP92_024826, HPP92_025467, HPP92_028279

Identifier: 19.4.5
Parent bin: Protein homeostasis > proteolysis
Child terms with annotated genes: Protein homeostasis > proteolysis > metallopeptidase activities > M3-class metalloprotease (2); Protein homeostasis > proteolysis > metallopeptidase activities > M10-class metalloprotease (Matrixin) (3); Protein homeostasis > proteolysis > metallopeptidase activities > M16 families (7); Protein homeostasis > proteolysis > metallopeptidase activities > M48 families (4); Protein homeostasis > proteolysis > metallopeptidase activities > aminopeptidase activities (17); Protein homeostasis > proteolysis > metallopeptidase activities > carboxypeptidase activities (11); Protein homeostasis > proteolysis > metallopeptidase activities > FtsH endopeptidase activities (8)
